Organism: Dioscorea dumetorum
Source: MapMan bin assignment (PLAZA 5.0)

Genes assigned to this bin (3):
- DDU521G0154
- DDU613G0817
- DDU624G0027

MapMan bin: Cell wall organisation > cell wall hydroxycinnamic acids > hydroxycinnamaldehyde dehydrogenase
Identifier: 21.5.1
Parent bin: Cell wall organisation > cell wall hydroxycinnamic acids
